L-serine biosynthesis in Roseivirga seohaensis subsp. aquiponti

Class: Amino-acid biosynthesis. Proteins placed by automatic annotation (unreviewed entries).

Sub-pathway: L-serine from 3-phospho-D-glycerate
Step 1 of 3: phosphoglycerate dehydrogenase (EC 1.1.1.95); 2-oxoglutarate reductase (EC 1.1.1.399). Genes: OB69_08140 (A0A0L8ALB3)
  (2R)-3-phosphoglycerate + NAD(+) = 3-phosphooxypyruvate + NADH + H(+) [RHEA:12641]
  (R)-2-hydroxyglutarate + NAD(+) = 2-oxoglutarate + NADH + H(+) [RHEA:49612]
Step 2 of 3: phosphoserine transaminase (EC 2.6.1.52). Genes: OB69_13920 (A0A0L8AI98)
  O-phospho-L-serine + 2-oxoglutarate = 3-phosphooxypyruvate + L-glutamate [RHEA:14329]
  4-(phosphooxy)-L-threonine + 2-oxoglutarate = (R)-3-hydroxy-2-oxo-4-phosphooxybutanoate + L-glutamate [RHEA:16573]
